A KEGG organism pathway
Organism: Mixta theicola (Prokaryotes > Bacteria > Enterobacteria > Mixta)
The steps and any description are KEGG's general ones. This genome's genes are matched to them by orthology.

Reaction sequence 1
Step 1: Phosphoenolpyruvate + D-Erythrose 4-phosphate => 2-Dehydro-3-deoxy-D-arabino-heptonate 7-phosphate. Phosphoenolpyruvate + D-Erythrose 4-phosphate + H2O <=> 2-Dehydro-3-deoxy-D-arabino-heptonate 7-phosphate + Orthophosphate (R01826, EC 2.5.1.54). Catalysed by 3-deoxy-7-phosphoheptulonate synthase: aroF (C7M52_00363), aroH (C7M52_01600), aroG (C7M52_02149).
Step 2: 2-Dehydro-3-deoxy-D-arabino-heptonate 7-phosphate => 3-Dehydroquinate. 2-Dehydro-3-deoxy-D-arabino-heptonate 7-phosphate <=> 3-Dehydroquinate + Orthophosphate (R03083, EC 4.2.3.4). Catalysed by 3-dehydroquinate synthase: aroB (C7M52_03168).
Step 3: 3-Dehydroquinate <=> 3-Dehydroshikimate. 3-Dehydroquinate <=> 3-Dehydroshikimate + H2O (R03084, EC 4.2.1.10). Catalysed by 3-dehydroquinate dehydratase I: aroD (C7M52_01210); 3-dehydroquinate dehydratase II: aroQ (C7M52_03062).
Step 4: 3-Dehydroshikimate <=> Shikimate. Shikimate + NADP+ <=> 3-Dehydroshikimate + NADPH + H+ (R02413, EC 1.1.1.25). Catalysed by shikimate dehydrogenase: aroE (C7M52_03085).
Step 5: Shikimate => Shikimate 3-phosphate. ATP + Shikimate <=> ADP + Shikimate 3-phosphate (R02412, EC 2.7.1.71). Catalysed by shikimate kinase: aroL (C7M52_02384), aroK (C7M52_03169).
Step 6: Shikimate 3-phosphate <=> 5-O-(1-Carboxyvinyl)-3-phosphoshikimate. Phosphoenolpyruvate + Shikimate 3-phosphate <=> Orthophosphate + 5-O-(1-Carboxyvinyl)-3-phosphoshikimate (R03460, EC 2.5.1.19). Catalysed by 3-phosphoshikimate 1-carboxyvinyltransferase: aroA (C7M52_02002).
Step 7: 5-O-(1-Carboxyvinyl)-3-phosphoshikimate => Chorismate. 5-O-(1-Carboxyvinyl)-3-phosphoshikimate <=> Chorismate + Orthophosphate (R01714, EC 4.2.3.5). Catalysed by chorismate synthase: aroC (C7M52_00696).

Reaction sequence 2
Step 1: Chorismate => Anthranilate. Chorismate + Ammonia <=> Anthranilate + Pyruvate + H2O (R00985, EC 4.1.3.27). Catalysed by anthranilate synthase component I: trpE (C7M52_01312); anthranilate synthase component II: trpG (C7M52_01311). Alternatively: Chorismate + L-Glutamine <=> Anthranilate + Pyruvate + L-Glutamate (R00986, EC 4.1.3.27). Catalysed by anthranilate synthase component I: trpE; anthranilate synthase component II: trpG.
Step 2: Anthranilate <=> N-(5-Phospho-D-ribosyl)anthranilate. N-(5-Phospho-D-ribosyl)anthranilate + Diphosphate <=> Anthranilate + 5-Phospho-alpha-D-ribose 1-diphosphate (R01073, EC 2.4.2.18). Catalysed by anthranilate phosphoribosyltransferase: trpGD (C7M52_01310).
Step 3: N-(5-Phospho-D-ribosyl)anthranilate <=> 1-(2-Carboxyphenylamino)-1-deoxy-D-ribulose 5-phosphate (R03509, EC 5.3.1.24). Catalysed by indole-3-glycerol phosphate synthase / phosphoribosylanthranilate isomerase: trpC (C7M52_01309).
Step 4: 1-(2-Carboxyphenylamino)-1-deoxy-D-ribulose 5-phosphate <=> Indoleglycerol phosphate. 1-(2-Carboxyphenylamino)-1-deoxy-D-ribulose 5-phosphate <=> Indoleglycerol phosphate + CO2 + H2O (R03508, EC 4.1.1.48). Catalysed by indole-3-glycerol phosphate synthase / phosphoribosylanthranilate isomerase: trpC.
Step 5: Indoleglycerol phosphate <=> L-Tryptophan. L-Serine + Indoleglycerol phosphate <=> L-Tryptophan + D-Glyceraldehyde 3-phosphate + H2O (R02722, EC 4.2.1.20). Catalysed by tryptophan synthase alpha chain: trpA (C7M52_01307); tryptophan synthase beta chain: trpB (C7M52_01308).

Reaction sequence 3
Step 1: Chorismate <=> Prephenate (R01715, EC 5.4.99.5). Catalysed by chorismate mutase / prephenate dehydratase: pheA (C7M52_00367); chorismate mutase / prephenate dehydrogenase: tyrA (C7M52_00364).
Step 2: Prephenate => Phenylpyruvate. Prephenate <=> Phenylpyruvate + H2O + CO2 (R01373, EC 4.2.1.51). Catalysed by chorismate mutase / prephenate dehydratase: pheA.
Step 3: Phenylpyruvate <=> L-Phenylalanine. L-Phenylalanine + 2-Oxoglutarate <=> Phenylpyruvate + L-Glutamate (R00694, EC 2.6.1.1, 2.6.1.57, 2.6.1.9). Catalysed by aspartate aminotransferase: aspC (C7M52_01984); histidinol-phosphate aminotransferase: hisC (C7M52_00947); aromatic-amino-acid transaminase: tyrB (C7M52_03917).

Reaction sequence 4
Step 1: Chorismate <=> Prephenate. Reaction R01715 (pheA, tyrA), as in step 1 of reaction sequence 3.
Step 2: Prephenate <=> 3-(4-Hydroxyphenyl)pyruvate. Prephenate + NAD+ <=> 3-(4-Hydroxyphenyl)pyruvate + CO2 + NADH + H+ (R01728, EC 1.3.1.12). Catalysed by chorismate mutase / prephenate dehydrogenase: tyrA.
Step 3: 3-(4-Hydroxyphenyl)pyruvate <=> L-Tyrosine. L-Tyrosine + 2-Oxoglutarate <=> 3-(4-Hydroxyphenyl)pyruvate + L-Glutamate (R00734, EC 2.6.1.1, 2.6.1.57, 2.6.1.9). Catalysed by aspartate aminotransferase: aspC; histidinol-phosphate aminotransferase: hisC; aromatic-amino-acid transaminase: tyrB.

Further reactions
Prephenate => L-Arogenate. Oxaloacetate + L-Arogenate <=> L-Aspartate + Prephenate (R01731, EC 2.6.1.57). Catalysed by aromatic-amino-acid transaminase: tyrB.
L-Arogenate => L-Phenylalanine. L-Arogenate <=> L-Phenylalanine + H2O + CO2 (R00691, EC 4.2.1.51). Catalysed by chorismate mutase / prephenate dehydratase: pheA.
Shikimate <=> 3-Dehydroshikimate. Shikimate + PQQ <=> 3-Dehydroshikimate + PQQH2 (R02415, EC 1.1.5.8). Catalysed by quinate dehydrogenase (quinone): quiA (C7M52_00516).
Indoleglycerol phosphate <=> Indole. Indoleglycerol phosphate <=> Indole + D-Glyceraldehyde 3-phosphate (R02340, EC 4.2.1.20). Catalysed by tryptophan synthase alpha chain: trpA; tryptophan synthase beta chain: trpB.
Indole => L-Tryptophan. L-Serine + Indole <=> L-Tryptophan + H2O (R00674, EC 4.2.1.20). Catalysed by tryptophan synthase alpha chain: trpA; tryptophan synthase beta chain: trpB.
Quinate <=> 3-Dehydroquinate. Quinate + PQQ <=> PQQH2 + 3-Dehydroquinate (R01873, EC 1.1.5.8). Catalysed by quinate dehydrogenase (quinone): quiA.

Compounds on the reference map, across all species
Phosphoenolpyruvate; L-Tryptophan; L-Phenylalanine; L-Tyrosine; Anthranilate; 5-Phospho-alpha-D-ribose 1-diphosphate; Phenylpyruvate; 3,4-Dihydroxybenzoate; Chorismate; Prephenate; D-Erythrose 4-phosphate; Quinate; D-Fructose 1,6-bisphosphate; L-Aspartate 4-semialdehyde; Indole; Shikimate; 3-Hydroxybenzoate; L-Arogenate; 3-Dehydroquinate; D-Fructose 1-phosphate; 3-(4-Hydroxyphenyl)pyruvate; 5-O-(1-Carboxyvinyl)-3-phosphoshikimate; 1-(2-Carboxyphenylamino)-1-deoxy-D-ribulose 5-phosphate; 3-Dehydroshikimate; Shikimate 3-phosphate; Indoleglycerol phosphate; N-(5-Phospho-D-ribosyl)anthranilate; 2-Dehydro-3-deoxy-D-arabino-heptonate 7-phosphate; 6-Deoxy-5-ketofructose 1-phosphate; 2-Amino-3,7-dideoxy-D-threo-hept-6-ulosonic acid; L-Homophenylalanine; 2-Oxo-4-phenylbutyric acid; 2-Benzylmalic acid; 3-Benzylmalic acid; (4R,5R)-4,5-Dihydroxycyclohexa-1(6),2-diene-1-carboxylate

Name of this pathway: Phenylalanine, tyrosine and tryptophan biosynthesis - Mixta theicola
KEGG pathway mthi00400
Class: Metabolism > Amino acid metabolism

Modules complete in this genome
Shikimate pathway, phosphoenolpyruvate + erythrose-4P => chorismate (M00022)
Tryptophan biosynthesis, chorismate => tryptophan (M00023)
Phenylalanine biosynthesis, chorismate => phenylpyruvate => phenylalanine (M00024)
Tyrosine biosynthesis, chorismate => HPP => tyrosine (M00025)

Related pathways
Glycolysis / Gluconeogenesis; Pentose phosphate pathway; Ubiquinone and other terpenoid-quinone biosynthesis; Tyrosine metabolism; Phenylalanine metabolism; Benzoate degradation; Tryptophan metabolism; Carbon fixation by Calvin cycle; Folate biosynthesis; Biosynthesis of siderophore group nonribosomal peptides
